# Fructose and mannose metabolism - Candidatus Planktophila versatilis
KEGG pathway pvs00051
Organism: Candidatus Planktophila versatilis (Prokaryotes > Bacteria > Actinomycetota > Planktophila)
The steps and any description are KEGG's general ones. This genome's genes are matched to them by orthology.
Class: Metabolism > Carbohydrate metabolism

## GDP-Man biosynthesis, Fru-6P => GDP-Man (module M01000, complete in this genome)
Step 1: D-Fructose 6-phosphate <=> D-Mannose 6-phosphate. D-Mannose 6-phosphate <=> D-Fructose 6-phosphate (R00772, EC 5.3.1.8). Catalysed by mannose-6-phosphate isomerase: A1sIA79_03595.
Step 2: D-Mannose 6-phosphate <=> D-Mannose 1-phosphate (R01818, EC 5.4.2.8). Catalysed by phosphomannomutase: A1sIA79_04865, A1sIA79_05085.
Step 3: D-Mannose 1-phosphate => GDP-mannose. GTP + D-Mannose 1-phosphate <=> Diphosphate + GDP-mannose (R00885, EC 2.7.7.13). Catalysed by mannose-1-phosphate guanylyltransferase: A1sIA79_04890.

## GDP-L-Fuc biosynthesis, GDP-Man => GDP-L-Fuc (module M01016, complete in this genome)
Step 1: GDP-mannose => GDP-4-dehydro-6-deoxy-D-mannose. GDP-mannose <=> GDP-4-dehydro-6-deoxy-D-mannose + H2O (R00888, EC 4.2.1.47). Catalysed by GDPmannose 4,6-dehydratase: A1sIA79_06280.
Step 2: GDP-4-dehydro-6-deoxy-D-mannose => GDP-L-fucose. GDP-L-fucose + NADP+ <=> GDP-4-dehydro-6-deoxy-D-mannose + NADPH + H+ (R05692, EC 1.1.1.271). Catalysed by GDP-L-fucose synthase: A1sIA79_06285.

## Further reactions
D-Fructose => D-Fructose 6-phosphate. ATP + D-Fructose <=> ADP + D-Fructose 6-phosphate (R00760, EC 2.7.1.4). Catalysed by fructokinase: A1sIA79_00260.
D-Fructose 6-phosphate => D-Fructose 1,6-bisphosphate. ATP + D-Fructose 6-phosphate <=> ADP + D-Fructose 1,6-bisphosphate (R00756, EC 2.7.1.11). Catalysed by ATP-dependent phosphofructokinase / diphosphate-dependent phosphofructokinase: A1sIA79_02440.
D-Fructose 6-phosphate <=> D-Fructose 1,6-bisphosphate. Diphosphate + D-Fructose 6-phosphate <=> Orthophosphate + D-Fructose 1,6-bisphosphate (R00764, EC 2.7.1.90). Catalysed by ATP-dependent phosphofructokinase / diphosphate-dependent phosphofructokinase: A1sIA79_02440.
D-Fructose 1,6-bisphosphate <=> D-Glyceraldehyde 3-phosphate. D-Fructose 1,6-bisphosphate <=> Glycerone phosphate + D-Glyceraldehyde 3-phosphate (R01068, EC 4.1.2.13). Catalysed by fructose-bisphosphate aldolase, class II: A1sIA79_06235.
D-Glyceraldehyde 3-phosphate <=> Glycerone phosphate (R01015, EC 5.3.1.1). Catalysed by triosephosphate isomerase (TIM): A1sIA79_02885.
D-Fructose 1-phosphate <=> Glycerone phosphate + D-Glyceraldehyde (R02568, EC 4.1.2.13). Catalysed by fructose-bisphosphate aldolase, class II: A1sIA79_06235.
Fructan => D-Fructose. Fructan(n+1) + H2O <=> D-Fructose + Fructan(n) (R00879, EC 3.2.1.80). Catalysed by fructan beta-fructosidase: A1sIA79_00065.
L-Rhamnose <=> L-Rhamnulose (R02437, EC 5.3.1.14). Catalysed by L-rhamnose isomerase / sugar isomerase: A1sIA79_06460.
L-Rhamnulose => L-Rhamnulose 1-phosphate. ATP + L-Rhamnulose <=> ADP + L-Rhamnulose 1-phosphate (R03014, EC 2.7.1.5). Catalysed by rhamnulokinase: A1sIA79_06470.
2-Dehydro-3-deoxy-L-rhamnonate => 2,4-Diketo-3-deoxy-L-fuconate. 2-Dehydro-3-deoxy-L-rhamnonate + NAD+ <=> 2,4-Diketo-3-deoxy-L-fuconate + NADH + H+ (R11339, EC 1.1.1.401). Catalysed by 2-dehydro-3-deoxy-L-rhamnonate dehydrogenase (NAD+): A1sIA79_05290.
D-Allose 6-phosphate <=> D-Allulose 6-phosphate (R09030, EC 5.3.1.6). Catalysed by ribose 5-phosphate isomerase B: A1sIA79_04585.

## Compounds on the reference map, across all species
D-Fructose 6-phosphate; D-Fructose; GDP-mannose; Glycerone phosphate; D-Glyceraldehyde 3-phosphate; D-Mannose; (S)-Lactate; L-Sorbose; alpha-D-Glucose; D-Mannose 6-phosphate; GDP-L-fucose; D-Fructose 1,6-bisphosphate; Mannitol; (S)-Lactaldehyde; Mannan; L-Rhamnose; D-Glyceraldehyde; D-Mannose 1-phosphate; D-Mannitol 1-phosphate; beta-D-Fructose 2,6-bisphosphate; D-Sorbitol; L-Rhamnulose; GDP-D-mannuronate; L-Fucose; D-Fructose 1-phosphate; Sorbitol 6-phosphate; L-Fuculose 1-phosphate; L-Rhamnulose 1-phosphate; GDP-4-dehydro-6-deoxy-D-mannose; Fructan; D-Allose; L-Fuconate; L-Fuculose; (Alginate)n; L-Rhamnonate; L-Rhamnofuranose; 1,4-beta-D-Mannan; Sorbose 1-phosphate; D-Allose 6-phosphate; GDP-6-deoxy-D-talose; L-Fucose 1-phosphate; L-Rhamnono-1,4-lactone; GDP-6-deoxy-D-mannose; beta-D-Fructose 2-phosphate; 2-Dehydro-3-deoxy-L-fuconate; 2-Dehydro-3-deoxy-L-rhamnonate; (beta-D-Mannuronate)n; Oligouronide with 4-deoxy-alpha-L-erythro-hex-4-enopyranuronosyl group; ADP-mannose; 2-(alpha-D-Mannosyl)-3-phosphoglycerate; 2-O-(alpha-D-Mannosyl)-D-glycerate; L-Fucono-1,5-lactone; D-Allulose 6-phosphate; 2,4-Diketo-3-deoxy-L-fuconate; beta-L-Fucopyranose

## Modules complete in this genome
GDP-L-Fuc biosynthesis, GDP-Man => GDP-L-Fuc (M01016)
GDP-Man biosynthesis, Fru-6P => GDP-Man (M01000)

## Related pathways
Glycolysis / Gluconeogenesis; Galactose metabolism; Ascorbate and aldarate metabolism; Amino sugar and nucleotide sugar metabolism; Pyruvate metabolism
